Taurine and hypotaurine metabolism - Tinamus guttatus (white-throated tinamou)
KEGG pathway tgt00430
Organism: Tinamus guttatus (white-throated tinamou) (Eukaryotes > Animals > Birds > Palaeognathae)
The steps and any description are KEGG's general ones. This genome's genes are matched to them by orthology.
Class: Metabolism > Metabolism of other amino acids

[Reactions]
* L-Cysteine => 3-Sulfino-L-alanine. L-Cysteine + Oxygen <=> 3-Sulfino-L-alanine (R00893, EC 1.13.11.20). Catalysed by cysteine dioxygenase: CDO1 (104573705).
* L-Cysteate => Taurine. L-Cysteate <=> Taurine + CO2 (R01682, EC 4.1.1.15, 4.1.1.29). Catalysed by glutamate decarboxylase: GAD2 (104573753), GAD1 (104574403); sulfinoalanine decarboxylase / aspartate 1-decarboxylase: 104572376, GADL1 (104569315).
* Taurine => 5-L-Glutamyl-taurine. (5-L-Glutamyl)-peptide + Taurine <=> Peptide + 5-L-Glutamyl-taurine (R01687, EC 2.3.2.2). Catalysed by gamma-glutamyltranspeptidase / glutathione hydrolase: GGT7 (104578094), 104569894; gamma-glutamyltranspeptidase / glutathione hydrolase / leukotriene-C4 hydrolase: GGT1 (104570400).
* Taurine => Taurocholate. Choloyl-CoA + Taurine <=> CoA + Taurocholate (R03720, EC 2.3.1.65). Catalysed by bile acid-CoA:amino acid N-acyltransferase: 104578818.
* 3-Sulfino-L-alanine => Hypotaurine. 3-Sulfino-L-alanine <=> Hypotaurine + CO2 (R02466, EC 4.1.1.15, 4.1.1.29). Catalysed by glutamate decarboxylase: GAD2, GAD1; sulfinoalanine decarboxylase / aspartate 1-decarboxylase: 104572376, GADL1.
* Hypotaurine => Taurine. Hypotaurine + NADPH + H+ + Oxygen <=> Taurine + NADP+ + H2O (R12959, EC 1.8.1.-). Catalysed by dimethylaniline monooxygenase (N-oxide forming) / hypotaurine monooxygenase: 104572736, FMO1 (104569974), FMO4 (104569982), FMO3 (104569983).

[Compounds on the reference map, across all species]
Pyruvate; Acetyl-CoA; L-Glutamate; 2-Oxoglutarate; Acetate; L-Alanine; Acetaldehyde; Sulfite; L-Cysteine; Acetyl phosphate; Taurine; L-Cysteate; Hypotaurine; Sulfoacetaldehyde; 3-Sulfino-L-alanine; Cysteamine; Taurocyamine; N-Phosphotaurocyamine; Taurocholate; 2-Hydroxyethanesulfonate; 5-L-Glutamyl-taurine; Aminoacetaldehyde; Sulfoacetate; Sulfoacetyl-CoA

[Related pathways]
* Cysteine and methionine metabolism; Glutathione metabolism; Pyruvate metabolism; Sulfur metabolism
